Betaine biosynthesis via choline pathway in Oreochromis niloticus

Class: Amine and polyamine biosynthesis. Proteins placed by automatic annotation (unreviewed entries).

Sub-pathway: betaine aldehyde from choline (cytochrome c reductase route)
Step 1 of 1: choline dehydrogenase (EC 1.1.99.1). Genes: chdh (I3J0B7)
  choline + A = betaine aldehyde + AH2 [RHEA:17433]
